N-acetylmuramate degradation in Streptomyces viridochromogenes DSM 40736

Class: Amino-sugar metabolism. Proteins placed by automatic annotation (unreviewed entries).

Member: N-acetylmuramic acid 6-phosphate etherase (EC 4.2.1.126). Genes: murQ (SSQG_03531, D9XIS2)
  N-acetyl-D-muramate 6-phosphate + H2O = N-acetyl-D-glucosamine 6-phosphate + (R)-lactate [RHEA:26410]
